Organism: Populus trichocarpa
Source: PlantGSEA

Genes (43):
Potri.016G054600, Potri.001G149100, Potri.018G122300, Potri.007G128400, Potri.011G068600, Potri.002G036000, Potri.008G168100, Potri.017G134900, Potri.004G049100, Potri.005G100900, Potri.017G029900, Potri.002G019900, Potri.001G274700, Potri.006G235800, Potri.002G155000, Potri.016G035500, Potri.005G241500, Potri.005G257500, Potri.006G117800, Potri.007G040800, Potri.012G023300, Potri.002G003400, Potri.007G062700, Potri.009G069200, Potri.001G213600,
Potri.014G115600, Potri.018G057100, Potri.006G062800, Potri.009G001700, Potri.003G085300, Potri.005G226900, Potri.014G075100, Potri.013G047200, Potri.005G135900, Potri.005G005400, Potri.002G190500, Potri.006G052900, Potri.006G235500, Potri.008G148000, Potri.013G004700, Potri.010G112200, Potri.018G119200, Potri.018G084500

Gene list: KEGG_TRANSFERASES
Transferases
